Glycine, serine and threonine metabolism - Borreliella japonica
KEGG pathway bjo00260
Organism: Borreliella japonica (Prokaryotes > Bacteria > Spirochaetota > Borreliella)
Projected from a reference pathway through KEGG orthologs, so not all of it need apply to this organism.
Class: Metabolism > Amino acid metabolism

Serine is derived from 3-phospho-D-glycerate, an intermediate of glycolysis, and glycine is derived from serine. Threonine is an essential amino acid, which animals cannot synthesize. In bacteria and plants, threonine is derived from aspartate.

## Reactions
- Glycine <=> L-Serine. 5,10-Methylenetetrahydrofolate + Glycine + H2O <=> Tetrahydrofolate + L-Serine (R00945, EC 2.1.2.1). Catalysed by glycine hydroxymethyltransferase: glyA (QIA21_03600).
- 2-Phospho-D-glycerate <=> 3-Phospho-D-glycerate (R01518, EC 5.4.2.11). Catalysed by 2,3-bisphosphoglycerate-dependent phosphoglycerate mutase: gpmA (QIA21_03920).
